Organism: Thermoflavifilum aggregans. Proteins placed by automatic annotation (unreviewed entries).

Sub-pathway: IMP from hypoxanthine
Step 1 of 1: hypoxanthine phosphoribosyltransferase (EC 2.4.2.8). Genes: BXY57_2165 (A0A2M9CXC3)
  GMP + diphosphate = guanine + 5-phospho-alpha-D-ribose 1-diphosphate [RHEA:25424]
  IMP + diphosphate = hypoxanthine + 5-phospho-alpha-D-ribose 1-diphosphate [RHEA:17973]

Pathway: IMP biosynthesis via salvage pathway (purine metabolism) in Thermoflavifilum aggregans.
